Organism: Jhaorihella thermophila. Proteins placed by automatic annotation (unreviewed entries).

Member: pyrroloquinoline-quinone synthase (EC 1.3.3.11). Genes: pqqC (SAMN05421751_101246, A0A1H5RYU3)
  6-(2-amino-2-carboxyethyl)-7,8-dioxo-1,2,3,4,7,8-hexahydroquinoline-2,4-dicarboxylate + 3 O2 = pyrroloquinoline quinone + 2 H2O2 + 2 H2O + H(+) [RHEA:10692]
Member: PqqA peptide cyclase (EC 1.21.98.4). Genes: pqqE (SAMN05421751_101248, A0A1H5RZN6)
  [PQQ precursor protein] + S-adenosyl-L-methionine = E-Y cross-linked-[PQQ precursor protein] + 5'-deoxyadenosine + L-methionine + H(+) [RHEA:56836]
Other members. Genes: pqqA (SAMN05421751_101244, A0A1H5RYL4), pqqB (SAMN05421751_101245, A0A1H5RYN2), SAMN05421751_101247 (A0A1H5RYV7)

Pathway: pyrroloquinoline quinone biosynthesis (cofactor biosynthesis) in Jhaorihella thermophila.
